Organism: Rhodobacter ferrooxidans. Proteins placed by automatic annotation (unreviewed entries).

Sub-pathway: sn-glycerol 3-phosphate from glycerol
Step 1 of 1: glycerol kinase (EC 2.7.1.30). Genes: glpK (Rsw2DRAFT_0468, C8RXE0)
  glycerol + ATP = sn-glycerol 3-phosphate + ADP + H(+) [RHEA:21644]

Pathway: glycerol degradation via glycerol kinase pathway (polyol metabolism) in Rhodobacter ferrooxidans.
